Organism: Oropetium thomaeum
Source: MapMan bin assignment (PLAZA 5.0)

Genes assigned to this bin (2):
- Ot_Chr1_g02723
- Ot_Chr6_g12005

MapMan bin: RNA processing > RNA chaperone activities > RNA chaperone (LA/IRP2)
Identifier: 16.7.3
Parent bin: RNA processing > RNA chaperone activities
